Pathway: Vitamin B6 metabolism - Vitreoscilla filiformis
KEGG pathway vff00750
Organism: Vitreoscilla filiformis (Prokaryotes > Bacteria > Betaproteobacteria > Vitreoscilla)
Genes are placed on KEGG's reference pathway by orthology. The organism may not use every step.
Class: Metabolism > Metabolism of cofactors and vitamins

Pyridoxal phosphate biosynthesis, erythrose-4P => pyridoxal-P (module M00124, partly present):
Step 1: D-Erythrose 4-phosphate <=> 4-Phospho-D-erythronate. Reaction R01825. No gene is listed for this step.
Step 2: 4-Phospho-D-erythronate <=> 2-Oxo-3-hydroxy-4-phosphobutanoate. Reaction R04210. No gene is listed for this step.
Step 3: 2-Oxo-3-hydroxy-4-phosphobutanoate <=> O-Phospho-4-hydroxy-L-threonine. O-Phospho-4-hydroxy-L-threonine + 2-Oxoglutarate <=> 2-Oxo-3-hydroxy-4-phosphobutanoate + L-Glutamate (R05085, EC 2.6.1.52). Catalysed by phosphoserine aminotransferase: VITFI_CDS2412.
Step 4: O-Phospho-4-hydroxy-L-threonine => 2-Amino-3-oxo-4-phosphonooxybutyrate. O-Phospho-4-hydroxy-L-threonine + NAD+ <=> 2-Amino-3-oxo-4-phosphonooxybutyrate + NADH + H+ (R05681, EC 1.1.1.262). Catalysed by 4-hydroxythreonine-4-phosphate dehydrogenase: VITFI_CDS0179.
Step 5: 2-Amino-3-oxo-4-phosphonooxybutyrate => 3-Amino-2-oxopropyl phosphate. 2-Amino-3-oxo-4-phosphonooxybutyrate <=> 3-Amino-2-oxopropyl phosphate + CO2 (R07406, EC 1.1.1.262). Catalysed by 4-hydroxythreonine-4-phosphate dehydrogenase: VITFI_CDS0179.
Step 6: 3-Amino-2-oxopropyl phosphate => Pyridoxine phosphate. 3-Amino-2-oxopropyl phosphate + 1-Deoxy-D-xylulose 5-phosphate <=> Pyridoxine phosphate + Orthophosphate + 2 H2O (R05838, EC 2.6.99.2). Catalysed by pyridoxine 5-phosphate synthase: VITFI_CDS0459.
Step 7: Pyridoxine phosphate => Pyridoxal phosphate. Pyridoxine phosphate + Oxygen <=> Hydrogen peroxide + Pyridoxal phosphate (R00278, EC 1.4.3.5). Catalysed by pyridoxamine 5'-phosphate oxidase: VITFI_CDS1700.

Further reactions:
- O-Phospho-4-hydroxy-L-threonine => 4-Hydroxy-L-threonine. O-Phospho-4-hydroxy-L-threonine + H2O <=> 4-Hydroxy-L-threonine + Orthophosphate (R05086, EC 4.2.3.1). Catalysed by threonine synthase: VITFI_CDS2619.
- Pyridoxine <=> Pyridoxal. Pyridoxine + Oxygen <=> Pyridoxal + Hydrogen peroxide (R01711, EC 1.4.3.5). Catalysed by pyridoxamine 5'-phosphate oxidase: VITFI_CDS1700.
- Pyridoxamine phosphate => Pyridoxal phosphate. Pyridoxamine phosphate + H2O + Oxygen <=> Pyridoxal phosphate + Ammonia + Hydrogen peroxide (R00277, EC 1.4.3.5). Catalysed by pyridoxamine 5'-phosphate oxidase: VITFI_CDS1700.
- Pyridoxamine <=> Pyridoxal. Pyridoxamine + H2O + Oxygen <=> Pyridoxal + Ammonia + Hydrogen peroxide (R01710, EC 1.4.3.5). Catalysed by pyridoxamine 5'-phosphate oxidase: VITFI_CDS1700.
